# Methane metabolism - Blautia hydrogenotrophica
KEGG pathway bhv00680
Organism: Blautia hydrogenotrophica (Prokaryotes > Bacteria > Clostridia > Blautia)
Projected from a reference pathway through KEGG orthologs, so not all of it need apply to this organism.
Class: Metabolism > Energy metabolism

Methane is metabolized principally by methanotrophs and methanogens in the global carbon cycle. Methanotrophs consume methane as the only source of carbon, while methanogens produce methane as a metabolic byproduct. Methylotrophs, which are microorganisms that can obtain energy for growth by oxidizing one-carbon compounds, such as methanol and methane, are situated between methanotrophs and methanogens. Methanogens can obtain energy for growth by converting a limited number of substrates to methane under anaerobic conditions. Three types of methanogenic pathways are known: CO2 to methane, methanol to methane, and acetate to methane. Methanogens use 2-mercaptoethanesulfonate (CoM; coenzyme M) as the terminal methyl carrier in methanogenesis and have four enzymes for CoM biosynthesis. Coenzyme B-Coenzyme M heterodisulfide reductase (Hdr), requiring for the final reaction steps of methanogenic pathway, is divided into two types: cytoplasmic HdrABC in most methanogens and membrane-bound HdrED in Methanosarcina species. In methanotrophs and methyltrophs methane is oxidized to form formaldehyde, which is at the diverging point for further oxidation to CO2 for energy source and assimilation for biosynthesis. There are three pathways that convert formaldehyde to C2 or C3 compounds: serine pathway, ribulose monophosphate pathway, and xylulose monophosphate pathway. The first two pathways are found in prokaryotes and the third is found in yeast. As a special case of methylotrophs, various amines can be used as carbon sources in trimethylamine metabolism.

Serine biosynthesis, glycerate-3P => serine (module M00020, partly present)
1. 3-Phospho-D-glycerate => 3-Phosphonooxypyruvate. 3-Phospho-D-glycerate + NAD+ <=> 3-Phosphonooxypyruvate + NADH + H+ (R01513, EC 1.1.1.95). Catalysed by D-3-phosphoglycerate dehydrogenase / 2-oxoglutarate reductase: BLHYD_09800, BLHYD_11530, serA (BLHYD_18720), ghrB_3 (BLHYD_32670), BLHYD_34290.
2. 3-Phosphonooxypyruvate => O-Phospho-L-serine. O-Phospho-L-serine + 2-Oxoglutarate <=> 3-Phosphonooxypyruvate + L-Glutamate (R04173, EC 2.6.1.52). Catalysed by phosphoserine aminotransferase: serC (BLHYD_18730).
3. O-Phospho-L-serine => L-Serine. Reaction R00582. No gene is listed for this step.

Formaldehyde assimilation, xylulose monophosphate pathway (module M00344, partly present)
1. Formaldehyde => Glycerone. Reaction R01440. No gene is listed for this step.
2. Glycerone => Glycerone phosphate. ATP + Glycerone <=> ADP + Glycerone phosphate (R01011, EC 2.7.1.29). Catalysed by triose/dihydroxyacetone kinase / FAD-AMP lyase (cyclizing): BLHYD_11410.
3. Glycerone phosphate <=> D-Fructose 1,6-bisphosphate. D-Fructose 1,6-bisphosphate <=> Glycerone phosphate + D-Glyceraldehyde 3-phosphate (R01068, EC 4.1.2.13). Catalysed by fructose-bisphosphate aldolase, class I: fda (BLHYD_16720); fructose-bisphosphate aldolase, class II: fba_1 (BLHYD_07720), fba_2 (BLHYD_15100), cbbA (BLHYD_28990), ydjI (BLHYD_32680); fructose-bisphosphate aldolase, class I: lsrF (BLHYD_04750).
4. D-Fructose 1,6-bisphosphate => D-Fructose 6-phosphate. D-Fructose 1,6-bisphosphate + H2O <=> D-Fructose 6-phosphate + Orthophosphate (R00762, EC 3.1.3.11). Catalysed by fructose-1,6-bisphosphatase III: fbp (BLHYD_12910).

Further reactions
- Glycine => L-Serine. 5,10-Methylenetetrahydrofolate + Glycine + H2O <=> Tetrahydrofolate + L-Serine (R00945, EC 2.1.2.1). Catalysed by glycine hydroxymethyltransferase: glyA_1 (BLHYD_00830), glyA_2 (BLHYD_08910), glyA_3 (BLHYD_09890), glyA_4 (BLHYD_31130).
- Hydroxypyruvate => D-Glycerate. D-Glycerate + NAD+ <=> Hydroxypyruvate + NADH + H+ (R01388, EC 1.1.1.29). Catalysed by glycerate dehydrogenase: hpr_3 (BLHYD_08780), hpr_4 (BLHYD_26860), hpr_5 (BLHYD_31370), hpr_6 (BLHYD_33670).
- D-Glycerate => 2-Phospho-D-glycerate. D-Glycerate + ATP <=> 2-Phospho-D-glycerate + ADP (R08572, EC 2.7.1.165). Catalysed by glycerate 2-kinase: BLHYD_03580.
- 2-Phospho-D-glycerate <=> Phosphoenolpyruvate. 2-Phospho-D-glycerate <=> Phosphoenolpyruvate + H2O (R00658, EC 4.2.1.11). Catalysed by enolase 1/2/3: eno_1 (BLHYD_03570), eno_2 (BLHYD_23380).
- CO2 => Formylmethanofuran. Formylmethanofuran + 2 Oxidized ferredoxin + H2O <=> Methanofuran + 2 Reduced ferredoxin + CO2 + 2 H+ (R03015, EC 1.2.7.12). Catalysed by formylmethanofuran dehydrogenase subunit E: BLHYD_18170.
- Acetate <=> Acetyl phosphate. ATP + Acetate <=> ADP + Acetyl phosphate (R00315, EC 2.7.2.1). Catalysed by acetate kinase: ackA (BLHYD_14910).
- Acetyl phosphate <=> Acetyl-CoA. Acetyl-CoA + Orthophosphate <=> CoA + Acetyl phosphate (R00230, EC 2.3.1.8). Catalysed by phosphate acetyltransferase: pta_3 (BLHYD_14900).
- Acetyl-CoA => 5-Methyl-5,6,7,8-tetrahydromethanopterin. Acetyl-CoA + 5,6,7,8-Tetrahydromethanopterin <=> CoA + 5-Methyl-5,6,7,8-tetrahydromethanopterin + CO (R09096). Catalysed by acetyl-CoA decarbonylase/synthase, CODH/ACS complex subunit delta: acsD (BLHYD_15420); acetyl-CoA decarbonylase/synthase, CODH/ACS complex subunit gamma: acsC (BLHYD_15430).
- D-Fructose 6-phosphate => D-Fructose 1,6-bisphosphate. ATP + D-Fructose 6-phosphate <=> ADP + D-Fructose 1,6-bisphosphate (R00756, EC 2.7.1.11). Catalysed by 6-phosphofructokinase 1: pfkA_1 (BLHYD_00530), pfkA_2 (BLHYD_15110); ATP-dependent phosphofructokinase / diphosphate-dependent phosphofructokinase: pfp_1 (BLHYD_07340), pfp_2 (BLHYD_13950), pfp_3 (BLHYD_28980), pfp_4 (BLHYD_30520).
- CO2 <=> CO. CO + H2O + 2 Oxidized ferredoxin <=> CO2 + 2 Reduced ferredoxin + 2 H+ (R07157, EC 1.2.7.4). Catalysed by anaerobic carbon-monoxide dehydrogenase iron sulfur subunit: padI (BLHYD_10760); anaerobic carbon-monoxide dehydrogenase catalytic subunit: cooS1_1 (BLHYD_10750), cooS1_2 (BLHYD_15380), cooS1_3 (BLHYD_31740).
- CO => Acetyl-CoA. Acetyl-CoA + Tetrahydrosarcinapterin <=> CoA + 5-Methyl-H4SPT + CO (R10219). Catalysed by acetyl-CoA decarbonylase/synthase, CODH/ACS complex subunit delta: acsD; acetyl-CoA decarbonylase/synthase, CODH/ACS complex subunit gamma: acsC.
- L-Serine => 5,10-Methylenetetrahydromethanopterin. L-Serine + 5,6,7,8-Tetrahydromethanopterin <=> 5,10-Methylenetetrahydromethanopterin + Glycine + H2O (R09099, EC 2.1.2.1). Catalysed by glycine hydroxymethyltransferase: glyA_1, glyA_2, glyA_3, glyA_4.
- 2-Phospho-D-glycerate <=> 3-Phospho-D-glycerate (R01518, EC 5.4.2.12). Catalysed by 2,3-bisphosphoglycerate-independent phosphoglycerate mutase: gpmI (BLHYD_20370); 2,3-bisphosphoglycerate-independent phosphoglycerate mutase: apgM (BLHYD_03520).
- Formylmethanofuran => Formate. Formylmethanofuran + H2O <=> Formate + Methanofuran (R08060, EC 1.2.7.12). Catalysed by formylmethanofuran dehydrogenase subunit E: BLHYD_18170.
- Acetyl-CoA => Pyruvate. 2 Reduced ferredoxin + Acetyl-CoA + CO2 + 2 H+ <=> 2 Oxidized ferredoxin + Pyruvate + CoA (R01196, EC 1.2.7.1). Catalysed by pyruvate ferredoxin oxidoreductase alpha subunit: padG_1 (BLHYD_03800); pyruvate ferredoxin oxidoreductase beta subunit: BLHYD_03810; pyruvate ferredoxin oxidoreductase delta subunit: ndhI_1 (BLHYD_03790); pyruvate ferredoxin oxidoreductase gamma subunit: porC_1 (BLHYD_03780).

Compounds on the reference map, across all species
CO2; Pyruvate; Acetyl-CoA; Acetate; Oxaloacetate; Glycine; Glyoxylate; Formate; L-Serine; Formaldehyde; Phosphoenolpyruvate; L-Tyrosine; D-Fructose 6-phosphate; Tetrahydrofolate; Glycerone phosphate; D-Glyceraldehyde 3-phosphate; Methanol; 5,10-Methylenetetrahydrofolate; (S)-Malate; Hydroxypyruvate; Glycerone; 3-Phospho-D-glycerate; D-Ribulose 5-phosphate; Methylamine; Acetyl phosphate; D-Xylulose 5-phosphate; CO; D-Glycerate; 2-Oxoadipate; D-Fructose 1,6-bisphosphate; Tyramine; Dimethylamine; Trimethylamine; Sulfoacetaldehyde; 2-Phospho-D-glycerate; Methanofuran; Coenzyme F420; Formylmethanofuran; O-Phospho-L-serine; S-Formylglutathione; N-Methyl-L-glutamate; Reduced coenzyme F420; Trimethylamine N-oxide; 5,6,7,8-Tetrahydromethanopterin; 5-Formyl-5,6,7,8-tetrahydromethanopterin; Methane; 3-Phosphonooxypyruvate; Coenzyme M; 2-(Methylthio)ethanesulfonate; 5,10-Methenyltetrahydromethanopterin; L-Malyl-CoA; 5,10-Methylenetetrahydromethanopterin; 5-Methyl-5,6,7,8-tetrahydromethanopterin; Coenzyme B; 5-Amino-6-(1-D-ribitylamino)uracil; Coenzyme M 7-mercaptoheptanoylthreonine-phosphate heterodisulfide; 3-Sulfopyruvate; D-arabino-Hex-3-ulose 6-phosphate; (2R)-O-Phospho-3-sulfolactate; (2R)-3-Sulfolactate; S-(Hydroxymethyl)glutathione; (R)-(Homo)2-citrate; 2-Oxopimelate; 2-Oxosuberate; 7-Oxoheptanoic acid; 7-Mercaptoheptanoic acid; 7-Mercaptoheptanoylthreonine; (-)-threo-Iso(homo)2-citrate; (R)-(Homo)3-citrate; (-)-threo-Iso(homo)3-citrate; 5-Methyl-H4SPT; Tetrahydrosarcinapterin; Coenzyme F420-3; Coenzyme F420-1; Coenzyme F420-0; 7,8-Didemethyl-8-hydroxy-5-deazariboflavin; (2S)-Lactyl-2-diphospho-5'-guanosine; (2S)-2-Phospholactate; cis-(Homo)2-aconitate; cis-(Homo)3-aconitate; gamma-Glutamyltyramine; (5-Formylfuran-3-yl)methyl phosphate; [5-(Aminomethyl)furan-3-yl]methyl phosphate; [5-(Aminomethyl)furan-3-yl]methyl diphosphate; (4-{4-[2-(gamma-L-Glutamylamino)ethyl]phenoxymethyl}furan-2-yl)methanamine; 5-Amino-5-(4-hydroxybenzyl)-6-(D-ribitylimino)-5,6-dihydrouracil; Dehydro coenzyme F420-0; Enolpyruvoyl-2-diphospho-5'-guanosine

Related pathways
- Glycolysis / Gluconeogenesis; Pentose phosphate pathway; Glycine, serine and threonine metabolism; Lysine biosynthesis; Glyoxylate and dicarboxylate metabolism; Other carbon fixation pathways; Riboflavin metabolism; Folate biosynthesis; Nitrogen metabolism; Sulfur metabolism
